Glycolysis in Microbacterium telephonicum

Class: Carbohydrate degradation. Proteins placed by automatic annotation (unreviewed entries).

Sub-pathway: D-glyceraldehyde 3-phosphate and glycerone phosphate from D-glucose
Step 2 of 4: glucose-6-phosphate isomerase (EC 5.3.1.9). Genes: pgi (C7474_0730, A0A498CAQ5)
  alpha-D-glucose 6-phosphate = beta-D-fructose 6-phosphate [RHEA:11816]
Step 3 of 4: 6-phosphofructokinase (EC 2.7.1.11). Genes: pfkA (C7474_2116, A0A498BYT1)
  beta-D-fructose 6-phosphate + ATP = beta-D-fructose 1,6-bisphosphate + ADP + H(+) [RHEA:16109]
Step 4 of 4: fructose-bisphosphate aldolase (EC 4.1.2.13). Genes: C7474_1162 (A0A498C9N7)
  beta-D-fructose 1,6-bisphosphate = D-glyceraldehyde 3-phosphate + dihydroxyacetone phosphate [RHEA:14729]

Sub-pathway: D-glyceraldehyde 3-phosphate from glycerone phosphate
Step 1 of 1: triose-phosphate isomerase (EC 5.3.1.1). Genes: tpiA (C7474_1765, A0A498C216)
  D-glyceraldehyde 3-phosphate = dihydroxyacetone phosphate [RHEA:18585]

Sub-pathway: pyruvate from D-glyceraldehyde 3-phosphate
Step 2 of 5: phosphoglycerate kinase (EC 2.7.2.3). Genes: pgk (C7474_1766, A0A498C5C0)
  (2R)-3-phosphoglycerate + ATP = (2R)-3-phospho-glyceroyl phosphate + ADP [RHEA:14801]
Step 3 of 5: phosphoglycerate mutase (2,3-diphosphoglycerate-dependent) (EC 5.4.2.11); phosphoglycerate mutase (2,3-diphosphoglycerate-independent) (EC 5.4.2.12). Genes: gpmA (C7474_1992, A0A498BTY8)
  (2R)-2-phosphoglycerate = (2R)-3-phosphoglycerate [RHEA:15901]
Step 4 of 5: phosphopyruvate hydratase (EC 4.2.1.11). Genes: eno (C7474_1126, A0A498C2Y3)
  (2R)-2-phosphoglycerate = phosphoenolpyruvate + H2O [RHEA:10164]
Step 5 of 5: pyruvate kinase (EC 2.7.1.40). Genes: C7474_1359 (A0A498BZS6)
  pyruvate + ATP = phosphoenolpyruvate + ADP + H(+) [RHEA:18157]
